Glycine and Serine Metabolism in Runella limosa DSM 17973
Subsystem of EMBL GEMs Runella limosa DSM 17973, a genome-scale metabolic model of Runella limosa DSM 17973. It holds 9 reactions and 12 genes.
The model file names no subsystems; reactions are grouped by the subsystem or pathway that their identifiers have in BiGG, VMH, KEGG or MetaCyc, so a group may be only a fragment of its pathway.

reaction | equation | compartment | EC | gene rule | PMID
DSERDHr: D-serine dehydrogenase | NADP+ + D-Serine <-> 2-Aminomalonate semialdehyde + H+ + NADPH | cytosol | - | WP_028524589.1 | -
LSERDHr: L-serine dehydrogenase | NADP+ + L-Serine <-> 2-Aminomalonate semialdehyde + H+ + NADPH | cytosol | 1.1.1.276 | WP_028524589.1 | -
GHMT2r: Glycine hydroxymethyltransferase, reversible | L-Serine + 5,6,7,8-Tetrahydrofolate <-> Glycine + H2O + 5,10-Methylenetetrahydrofolate | cytosol | 2.1.2.1 | WP_028524846.1 | -
GLYAT: Glycine C-acetyltransferase | Acetyl-CoA + Glycine <-> L-2-Amino-3-oxobutanoate + CoA | cytosol | 2.3.1.37 | WP_028523822.1 or WP_028525048.1 | -
GLYCK2: Glycerate kinase | ATP + (R)-Glycerate -> D-Glycerate 2-phosphate + ADP + H+ | cytosol | 2.7.1.31 | WP_028526680.1 | -
PGCD: Phosphoglycerate dehydrogenase | 3-Phospho-D-glycerate + NAD+ -> 3-Phosphohydroxypyruvate + H+ + NADH | cytosol | 1.1.1.95 | WP_028522215.1 or WP_028522578.1 or WP_028523012.1 | -
PSERT: Phosphoserine transaminase | 3-Phosphohydroxypyruvate + L-Glutamate -> 2-Oxoglutarate + O-Phospho-L-serine | cytosol | 2.6.1.52 | WP_028522673.1 or WP_028523125.1 | -
SERD_L: L-serine deaminase | L-Serine -> Ammonium + Pyruvate | cytosol | 4.3.1.19 | WP_028522917.1 | -
THRD: L-threonine dehydrogenase | NAD+ + L-Threonine -> L-2-Amino-3-oxobutanoate + H+ + NADH | cytosol | 1.1.1.103 | WP_028525147.1 | -

Genes: WP_028524589.1, WP_028524846.1, WP_028523822.1, WP_028525048.1, WP_028526680.1, WP_028522215.1, WP_028522578.1, WP_028523012.1, WP_028522673.1, WP_028523125.1, WP_028522917.1, WP_028525147.1